L-lysine biosynthesis via DAP pathway in Trebonia kvetii

Class: Amino-acid biosynthesis. Proteins placed by automatic annotation (unreviewed entries).

Sub-pathway: (S)-tetrahydrodipicolinate from L-aspartate
Step 1 of 4: aspartate kinase (EC 2.7.2.4). Genes: EAS64_39265 (A0A6P2BNA3)
  L-aspartate + ATP = 4-phospho-L-aspartate + ADP [RHEA:23776]
Step 2 of 4: aspartate-semialdehyde dehydrogenase (EC 1.2.1.11). Genes: asd (EAS64_39270, A0A6P2BMF3)
  L-aspartate 4-semialdehyde + phosphate + NADP(+) = 4-phospho-L-aspartate + NADPH + H(+) [RHEA:24284]
Step 3 of 4: 4-hydroxy-tetrahydrodipicolinate synthase (EC 4.3.3.7). Genes: dapA (EAS64_34465, A0A6P2BQR6), dapA (EAS64_34635, A0A6P2BRV9)
  L-aspartate 4-semialdehyde + pyruvate = (2S,4S)-4-hydroxy-2,3,4,5-tetrahydrodipicolinate + H2O + H(+) [RHEA:34171]
Step 4 of 4: 4-hydroxy-tetrahydrodipicolinate reductase (EC 1.17.1.8). Genes: dapB (EAS64_01950, A0A6P2C7H8)
  (S)-2,3,4,5-tetrahydrodipicolinate + NADP(+) + H2O = (2S,4S)-4-hydroxy-2,3,4,5-tetrahydrodipicolinate + NADPH + H(+) [RHEA:35331]
  (S)-2,3,4,5-tetrahydrodipicolinate + NAD(+) + H2O = (2S,4S)-4-hydroxy-2,3,4,5-tetrahydrodipicolinate + NADH + H(+) [RHEA:35323]

Sub-pathway: DL-2,6-diaminopimelate from LL-2,6-diaminopimelate
Step 1 of 1: diaminopimelate epimerase (EC 5.1.1.7). Genes: EAS64_00685 (A0A6P2C3M0)
  (2S,6S)-2,6-diaminopimelate = meso-2,6-diaminopimelate [RHEA:15393]

Sub-pathway: L-lysine from DL-2,6-diaminopimelate
Step 1 of 1: diaminopimelate decarboxylase (EC 4.1.1.20). Genes: lysA (EAS64_37240, A0A6P2BP46), lysA (EAS64_17815, A0A6P2BYU5)
  meso-2,6-diaminopimelate + H(+) = L-lysine + CO2 [RHEA:15101]
